# Glycolysis / Gluconeogenesis - Lysinibacillus sp. B2A1
KEGG pathway lyb00010
Organism: Lysinibacillus sp. B2A1 (Prokaryotes > Bacteria > Bacilli > Lysinibacillus)
Derived from the reference map by orthology, which does not show that the pathway is active here.
Class: Metabolism > Carbohydrate metabolism

Gluconeogenesis, oxaloacetate => fructose-6P (module M00003, complete in this genome)
1) Oxaloacetate => Phosphoenolpyruvate. ATP + Oxaloacetate <=> ADP + Phosphoenolpyruvate + CO2 (R00341, EC 4.1.1.49). Catalysed by phosphoenolpyruvate carboxykinase (ATP): pckA (C3943_20475).
2) Phosphoenolpyruvate <=> 2-Phospho-D-glycerate. 2-Phospho-D-glycerate <=> Phosphoenolpyruvate + H2O (R00658, EC 4.2.1.11). Catalysed by enolase 1/2/3: C3943_21900.
3) 2-Phospho-D-glycerate <=> 3-Phospho-D-glycerate (R01518, EC 5.4.2.11, 5.4.2.12). Catalysed by 2,3-bisphosphoglycerate-dependent phosphoglycerate mutase: C3943_25220; 2,3-bisphosphoglycerate-independent phosphoglycerate mutase: C3943_21905.
4) 3-Phospho-D-glycerate <=> 3-Phospho-D-glyceroyl phosphate. ATP + 3-Phospho-D-glycerate <=> ADP + 3-Phospho-D-glyceroyl phosphate (R01512, EC 2.7.2.3). Catalysed by phosphoglycerate kinase: pgk (C3943_21915).
5) 3-Phospho-D-glyceroyl phosphate <=> D-Glyceraldehyde 3-phosphate. D-Glyceraldehyde 3-phosphate + Orthophosphate + NAD+ <=> 3-Phospho-D-glyceroyl phosphate + NADH + H+ (R01061, EC 1.2.1.12, 1.2.1.59). Catalysed by glyceraldehyde 3-phosphate dehydrogenase (phosphorylating): gap (C3943_21920); glyceraldehyde-3-phosphate dehydrogenase (NAD(P)+) (phosphorylating): C3943_10290. Alternatively: D-Glyceraldehyde 3-phosphate + Orthophosphate + NADP+ <=> 3-Phospho-D-glyceroyl phosphate + NADPH + H+ (R01063, EC 1.2.1.59). Catalysed by glyceraldehyde-3-phosphate dehydrogenase (NAD(P)+) (phosphorylating): C3943_10290.
6) D-Glyceraldehyde 3-phosphate <=> Glycerone phosphate (R01015, EC 5.3.1.1). Catalysed by triosephosphate isomerase (TIM): C3943_21910.
7) Glycerone phosphate + D-Glyceraldehyde 3-phosphate <=> D-Fructose 1,6-bisphosphate. D-Fructose 1,6-bisphosphate <=> Glycerone phosphate + D-Glyceraldehyde 3-phosphate (R01068, EC 4.1.2.13). Catalysed by fructose-bisphosphate aldolase, class II: fba (C3943_03410).
8) D-Fructose 1,6-bisphosphate => D-Fructose 6-phosphate. D-Fructose 1,6-bisphosphate + H2O <=> D-Fructose 6-phosphate + Orthophosphate (R00762, EC 3.1.3.11). Catalysed by fructose-1,6-bisphosphatase II: glpX (C3943_03425).

Pyruvate oxidation, pyruvate => acetyl-CoA (module M00307, complete in this genome)
1) Pyruvate + Thiamin diphosphate => 2-(alpha-Hydroxyethyl)thiamine diphosphate. Pyruvate + Thiamin diphosphate <=> 2-(alpha-Hydroxyethyl)thiamine diphosphate + CO2 (R00014, EC 1.2.4.1). Catalysed by pyruvate dehydrogenase E1 component subunit alpha: pdhA (C3943_05165); pyruvate dehydrogenase E1 component subunit beta: C3943_05170.
2) 2-(alpha-Hydroxyethyl)thiamine diphosphate + Enzyme N6-(lipoyl)lysine <=> [Dihydrolipoyllysine-residue acetyltransferase] S-acetyldihydrolipoyllysine + Thiamin diphosphate (R03270, EC 1.2.4.1). Catalysed by pyruvate dehydrogenase E1 component subunit alpha: pdhA; pyruvate dehydrogenase E1 component subunit beta: C3943_05170.
3) [Dihydrolipoyllysine-residue acetyltransferase] S-acetyldihydrolipoyllysine <=> Acetyl-CoA + Enzyme N6-(dihydrolipoyl)lysine. Acetyl-CoA + Enzyme N6-(dihydrolipoyl)lysine <=> CoA + [Dihydrolipoyllysine-residue acetyltransferase] S-acetyldihydrolipoyllysine (R02569, EC 2.3.1.12). Catalysed by pyruvate dehydrogenase E2 component (dihydrolipoyllysine-residue acetyltransferase): C3943_05175, C3943_26655.
- Alternative to steps 1-3: Pyruvate => Acetyl-CoA. Pyruvate + CoA + NAD+ <=> Acetyl-CoA + CO2 + NADH + H+ (R00209, EC 1.2.1.104). Catalysed by pyruvate dehydrogenase E1 component subunit alpha: pdhA; pyruvate dehydrogenase E1 component subunit beta: C3943_05170; dihydrolipoyl dehydrogenase: lpdA (C3943_04710), lpdA (C3943_05180), lpdA (C3943_13755), lpdA (C3943_22930), lpdA (C3943_26650); pyruvate dehydrogenase E2 component (dihydrolipoyllysine-residue acetyltransferase): C3943_05175, C3943_26655. Alternatively: 2 Reduced ferredoxin + Acetyl-CoA + CO2 + 2 H+ <=> 2 Oxidized ferredoxin + Pyruvate + CoA (R01196, EC 1.2.7.11). Catalysed by 2-oxoglutarate/2-oxoacid ferredoxin oxidoreductase subunit alpha: C3943_06550; 2-oxoglutarate/2-oxoacid ferredoxin oxidoreductase subunit beta: C3943_06555.
4) Enzyme N6-(dihydrolipoyl)lysine <=> Enzyme N6-(lipoyl)lysine. Enzyme N6-(dihydrolipoyl)lysine + NAD+ <=> Enzyme N6-(lipoyl)lysine + NADH + H+ (R07618, EC 1.8.1.4). Catalysed by dihydrolipoyl dehydrogenase: lpdA.

Glycolysis (Embden-Meyerhof pathway), glucose => pyruvate (module M00001, partly present)
1) alpha-D-Glucose => alpha-D-Glucose 6-phosphate. Reaction R01786 or R02189 or R09085. No gene is listed for this step.
2) alpha-D-Glucose 6-phosphate <=> D-Fructose 6-phosphate (R13199, EC 5.3.1.9). Catalysed by glucose-6-phosphate isomerase: C3943_03800.
3) D-Fructose 6-phosphate => D-Fructose 1,6-bisphosphate. ATP + D-Fructose 6-phosphate <=> ADP + D-Fructose 1,6-bisphosphate (R00756, EC 2.7.1.11). Catalysed by 6-phosphofructokinase 1: pfkA (C3943_10190).
4) D-Fructose 1,6-bisphosphate <=> Glycerone phosphate + D-Glyceraldehyde 3-phosphate. Reaction R01068 (fba), as in step 7 of module M00003.
5) Glycerone phosphate <=> D-Glyceraldehyde 3-phosphate. Reaction R01015 (C3943_21910), as in step 6 of module M00003.
6) D-Glyceraldehyde 3-phosphate <=> 3-Phospho-D-glyceroyl phosphate. Reaction R01061 (gap, C3943_10290), as in step 5 of module M00003. Alternatively: Reaction R01063 (C3943_10290), as in step 5 of module M00003.
7) 3-Phospho-D-glyceroyl phosphate <=> 3-Phospho-D-glycerate. Reaction R01512 (pgk), as in step 4 of module M00003.
8) 3-Phospho-D-glycerate <=> 2-Phospho-D-glycerate. Reaction R01518 (C3943_25220, C3943_21905), as in step 3 of module M00003.
9) 2-Phospho-D-glycerate <=> Phosphoenolpyruvate. Reaction R00658 (C3943_21900), as in step 2 of module M00003.
10) Phosphoenolpyruvate => Pyruvate. ATP + Pyruvate <=> ADP + Phosphoenolpyruvate (R00200, EC 2.7.1.40). Catalysed by pyruvate kinase: pyk (C3943_10195).

Further reactions
- alpha-D-Glucose 6-phosphate <=> beta-D-Glucose 6-phosphate (R02739, EC 5.3.1.9). Catalysed by glucose-6-phosphate isomerase: C3943_03800.
- alpha-D-Glucose 6-phosphate <=> beta-D-Fructose 6-phosphate (R02740, EC 5.3.1.9). Catalysed by glucose-6-phosphate isomerase: C3943_03800.
- Acetate => Acetyl-CoA. ATP + Acetate + CoA <=> AMP + Diphosphate + Acetyl-CoA (R00235, EC 6.2.1.1). Catalysed by acetyl-CoA synthetase: C3943_09975, C3943_10110, C3943_25860.
- Acetaldehyde <=> Acetate. Acetaldehyde + NAD+ + H2O <=> Acetate + NADH + H+ (R00710, EC 1.2.1.3). Catalysed by aldehyde dehydrogenase (NAD+): C3943_00225, C3943_04730, C3943_19300.
- Acetaldehyde <=> Acetate. Acetaldehyde + NADP+ + H2O <=> Acetate + NADPH + H+ (R00711, EC 1.2.1.-). Catalysed by aldehyde dehydrogenase: C3943_26370.
- Ethanol <=> Acetaldehyde. Ethanol + NAD+ <=> Acetaldehyde + NADH + H+ (R00754, EC 1.1.1.1). Catalysed by alcohol dehydrogenase: C3943_10025.
- D-Glucose 1-phosphate <=> alpha-D-Glucose 6-phosphate (R00959, EC 5.4.2.2). Catalysed by phosphoglucomutase: C3943_03805.

Modules complete in this genome
- Glycolysis, core module involving three-carbon compounds (M00002)
- Gluconeogenesis, oxaloacetate => fructose-6P (M00003)
- Pyruvate oxidation, pyruvate => acetyl-CoA (M00307)
